A KEGG organism pathway
Organism: Lycorma delicatula (spotted lanternfly) (Eukaryotes > Animals > Insects > other Insecta)
Derived from the reference map by orthology, which does not show that the pathway is active here.
Only part of this genome's gene assignments is listed here.

## Reaction sequence 1
(1) Uracil <=> 5,6-Dihydrouracil. 5,6-Dihydrouracil + NADP+ <=> Uracil + NADPH + H+ (R00978, EC 1.3.1.2). Catalysed by dihydropyrimidine dehydrogenase (NADP+): su(r) (142323431).
(2) 5,6-Dihydrouracil <=> 3-Ureidopropionate. 5,6-Dihydrouracil + H2O <=> 3-Ureidopropionate (R02269, EC 3.5.2.2). Catalysed by dihydropyrimidinase: CRMP (142323193).
(3) 3-Ureidopropionate <=> beta-Alanine. 3-Ureidopropionate + H2O <=> beta-Alanine + CO2 + Ammonia (R00905, EC 3.5.1.6). Catalysed by beta-ureidopropionase: pyd3 (142321749).
(4) New starting compound: Thymine => (R)-5,6-Dihydrothymine. (R)-5,6-Dihydrothymine + NADP+ <=> Thymine + NADPH + H+ (R01415, EC 1.3.1.2). Catalysed by dihydropyrimidine dehydrogenase (NADP+): su(r).
(5) (R)-5,6-Dihydrothymine => (R)-3-Ureidoisobutyrate. (R)-5,6-Dihydrothymine + H2O <=> (R)-3-Ureidoisobutyrate (R03055, EC 3.5.2.2). Catalysed by dihydropyrimidinase: CRMP.
(6) (R)-3-Ureidoisobutyrate => (R)-3-Amino-2-methylpropanoate. (R)-3-Ureidoisobutyrate + H2O <=> (R)-3-Amino-2-methylpropanoate + CO2 + Ammonia (R04666, EC 3.5.1.6). Catalysed by beta-ureidopropionase: pyd3.

## Reaction sequence 2 (genes listed for only part of it)
(1) Propanoyl-CoA <=> Propenoyl-CoA. Electron-transferring flavoprotein + Propanoyl-CoA <=> Reduced electron-transferring flavoprotein + Propenoyl-CoA (R04432, EC 1.3.8.1). Catalysed by butyryl-CoA dehydrogenase: Arc42 (142323101), 142334221.
(2) Propenoyl-CoA <=> 3-Hydroxypropionyl-CoA. 3-Hydroxypropionyl-CoA <=> Propenoyl-CoA + H2O (R03045, EC 4.2.1.17). Catalysed by enoyl-CoA hydratase: Echs1 (142326285); enoyl-CoA hydratase / long-chain 3-hydroxyacyl-CoA dehydrogenase: Mtpalpha (142319782).
(3) 3-Hydroxypropionyl-CoA <=> 3-Hydroxypropanoate. 3-Hydroxypropanoate + CoA <=> 3-Hydroxypropionyl-CoA + H2O (R03158, EC 3.1.2.4). Catalysed by 3-hydroxyisobutyryl-CoA hydrolase: Hibch (142321568).
(4) 3-Hydroxypropanoate <=> 3-Oxopropanoate. Reaction R01608.
(5) 3-Oxopropanoate => Acetyl-CoA. 3-Oxopropanoate + CoA + NAD+ <=> Acetyl-CoA + CO2 + NADH + H+ (R00705, EC 1.2.1.18, 1.2.1.27). Catalysed by malonate-semialdehyde dehydrogenase (acetylating) / methylmalonate-semialdehyde dehydrogenase: 142331457. Alternatively: 3-Oxopropanoate + CoA + NADP+ <=> Acetyl-CoA + CO2 + NADPH + H+ (R00706, EC 1.2.1.18). Catalysed by malonate-semialdehyde dehydrogenase (acetylating) / methylmalonate-semialdehyde dehydrogenase: 142331457.

## Further reactions
  beta-Alanine <=> 3-Oxopropanoate. beta-Alanine + 2-Oxoglutarate <=> 3-Oxopropanoate + L-Glutamate (R00908, EC 2.6.1.19). Catalysed by 4-aminobutyrate aminotransferase / (S)-3-amino-2-methylpropionate transaminase: 142322690, Gabat (142323963).
  L-Aspartate => beta-Alanine. L-Aspartate <=> beta-Alanine + CO2 (R00489, EC 4.1.1.15). Catalysed by glutamate decarboxylase: Gad1 (142322899).
  Malonyl-CoA => Acetyl-CoA. Malonyl-CoA <=> Acetyl-CoA + CO2 (R00233, EC 4.1.1.9). Catalysed by malonyl-CoA decarboxylase: 142328002.
  Spermine => Spermidine + 3-Aminopropanal. Spermine + Oxygen + H2O <=> Spermidine + 3-Aminopropanal + Hydrogen peroxide (R09076, EC 1.5.3.16). Catalysed by spermine oxidase: 142319102, 142325392.
  3-Aminopropanal => beta-Alanine. 3-Aminopropanal + NAD+ + H2O <=> beta-Alanine + NADH + H+ (R00904, EC 1.2.1.3, 1.2.1.5). Catalysed by aldehyde dehydrogenase (NAD+): Aldh (142321880), 142333005; aldehyde dehydrogenase (NAD(P)+): Aldh-III (142321875); aldehyde dehydrogenase family 7 member A1: Aldh7A1 (142323785).
  4-Aminobutyraldehyde => 4-Aminobutanoate. 4-Aminobutyraldehyde + NAD+ + H2O <=> 4-Aminobutanoate + NADH + H+ (R02549, EC 1.2.1.3). Catalysed by aldehyde dehydrogenase (NAD+): Aldh, 142333005; aldehyde dehydrogenase family 7 member A1: Aldh7A1.

Name of this pathway: beta-Alanine metabolism - Lycorma delicatula (spotted lanternfly)
KEGG pathway lda00410
Class: Metabolism > Metabolism of other amino acids

## Modules complete in this genome
  Pyrimidine degradation, uracil => beta-alanine, thymine => 3-aminoisobutanoate (M00046)
